Organism: Poecilia reticulata. Proteins placed by automatic annotation (unreviewed entries).

Sub-pathway: dopamine from L-tyrosine
Step 1 of 2: tyrosine 3-monooxygenase (EC 1.14.16.2). Genes: ENSPREG00000020052.1 (A0A3P9Q6D5)
  (6R)-L-erythro-5,6,7,8-tetrahydrobiopterin + L-tyrosine + O2 = (4aS,6R)-4a-hydroxy-L-erythro-5,6,7,8-tetrahydrobiopterin + L-dopa [RHEA:18201]

Pathway: dopamine biosynthesis (catecholamine biosynthesis) in Poecilia reticulata.
